Organism: Caenorhabditis elegans

Inferred computationally, by protein orthology, from the curated human pathway; names of forms and residue numbers follow that pathway's proteins.

Steps (the source gives no order):

1. CHRM2,4 bind acetylcholine
Equation: CHRM2,CHRM4 [plasma membrane] + AcCho [extracellular region] -> CHRM2,CHRM4:AcCho [plasma membrane]
Where:
  CHRM2,CHRM4 = any of Homologues of CHRM2, Homologues of CHRM4
  Homologues of CHRM2 = any of gar-2, gar-1, gar-3
  Homologues of CHRM4 = any of gar-2, gar-1, gar-3
  AcCho = acetylcholine
  CHRM2,CHRM4:AcCho = complex of CHRM2,CHRM4, AcCho
Evidence (PubMed): 8925880, 3443095
Leads on, in another pathway, to: Liganded Gi-activating GPCRs bind inactive heterotrimeric G-protein Gi

2. CHRM1,3,5 bind acetylcholine
Equation: AcCho [extracellular region] + CHRM1,3,5 [plasma membrane] -> CHRM1,3,5:AcCho [plasma membrane]
Where:
  CHRM1,3,5 = any of gar-3, Homologues of CHRM5, Homologues of CHRM3
  Homologues of CHRM5 = any of gar-2, gar-1, gar-3
  Homologues of CHRM3 = any of gar-2, gar-1, gar-3
  CHRM1,3,5:AcCho = complex of AcCho, CHRM1,3,5
Evidence (PubMed): 8925880, 3272174, 3443095
Leads on, in another pathway, to: Liganded Gq-activating GPCRs bind inactive heterotrimeric Gq

3. CHRM1,3,5 bind CHRM1,3,5 antagonists
Equation: CHRM1,3,5 antagonists [extracellular region] + CHRM1,3,5 [plasma membrane] -> CHRM1,3,5:CHRM1,3,5 antagonists [plasma membrane]
Where:
  CHRM1,3,5 antagonists = any of YM-905, GSK573719A, mepenzolate, KABI-2234, hyoscine, TD4208, atropine, UK-88525, Endep®, clidinium, BA-679-BR, ipratropium, oxybutynin, NMS, AHR-504, pirenzepine, biperiden, propantheline, dosulepin, LAS W-330
  YM-905 = solifenacin [Guide to Pharmacology:7483]
  GSK573719A = umeclidinium [Guide to Pharmacology:7354]
  mepenzolate = mepenzolic acid [Guide to Pharmacology:10470]
  KABI-2234 = tolterodine [Guide to Pharmacology:360]
  hyoscine = scopolamine [Guide to Pharmacology:330]
  TD4208 = revefenacin [Guide to Pharmacology:10129]
  atropine = atropine [Guide to Pharmacology:320]
  UK-88525 = darifenacin [Guide to Pharmacology:321]
  Endep® = amitriptyline [Guide to Pharmacology:200]
  clidinium = clidinium [Guide to Pharmacology:366]
  BA-679-BR = tiotropium [Guide to Pharmacology:367]
  ipratropium = ipratropium [Guide to Pharmacology:325]
  oxybutynin = oxybutynin [Guide to Pharmacology:359]
  NMS = N-methyl scopolamine [Guide to Pharmacology:316]
  AHR-504 = glycopyrrolate [Guide to Pharmacology:7459]
  pirenzepine = pirenzepine [Guide to Pharmacology:328]
  biperiden = biperiden [Guide to Pharmacology:7128]
  propantheline = propantheline [Guide to Pharmacology:329]
  dosulepin = dosulepin [Guide to Pharmacology:7549]
  LAS W-330 = aclidinium [Guide to Pharmacology:7449]
  CHRM1,3,5:CHRM1,3,5 antagonists = complex of CHRM1,3,5 antagonists, CHRM1,3,5
Evidence (PubMed): 24587893, 32007426, 25502048, 22222704, 29715053, 16250841, 9647869, 22222706, 28327676, 1994002, 1346637, 24839481, 8097411, 30825602

4. CHRM4 binds CHRM4 antagonists
Equation: CHRM4 antagonists [extracellular region] + Homologues of CHRM4 [plasma membrane] -> CHRM4:CHRM4 antagonists [plasma membrane]
Where:
  CHRM4 antagonists = any of tropicamide, dicyclomine, oxyphenonium
  tropicamide = tropicamide [Guide to Pharmacology:7319]
  dicyclomine = dicyclomine [Guide to Pharmacology:355]
  oxyphenonium = oxyphenonium [Guide to Pharmacology:7257]
  CHRM4:CHRM4 antagonists = complex of CHRM4 antagonists, Homologues of CHRM4
Evidence (PubMed): 9647869, 31211471

5. CHRM2 binds CHRM2 antagonists
Equation: Homologues of CHRM2 [plasma membrane] + CHRM2 antagonists [extracellular region] -> CHRM2:CHRM2 antagonists [plasma membrane]
Where:
  CHRM2 antagonists = any of atropine, ipratropium, dicyclomine, diphenhydramine, hyoscyamine
  diphenhydramine = diphenhydramine [Guide to Pharmacology:1224]
  hyoscyamine = hyoscyamine [PubChem Compound:154417]
  CHRM2:CHRM2 antagonists = complex of Homologues of CHRM2, CHRM2 antagonists
Evidence (PubMed): 5497851, 9647869

Participating genes (3): gar-1, gar-2, gar-3

Name of the pathway: Muscarinic acetylcholine receptors
Reactome R-CEL-390648

Part of: Amine ligand-binding receptors

Evidence (PubMed): 9647869, 17073660